Organism: Paenibacillus pasadenensis. Proteins placed by automatic annotation (unreviewed entries).

Sub-pathway: L-leucine from 3-methyl-2-oxobutanoate
Step 1 of 4: 2-isopropylmalate synthase (EC 2.3.3.13). Genes: leuA (B8V81_2729, A0A2N5N1T4), leuA (B8V81_3452, A0A2N5N3X1)
  3-methyl-2-oxobutanoate + acetyl-CoA + H2O = (2S)-2-isopropylmalate + CoA + H(+) [RHEA:21524]
Step 2 of 4: 3-isopropylmalate dehydratase (EC 4.2.1.33). Genes: leuC (B8V81_4165, A0A2N5N5V1), leuD (B8V81_4166, A0A2N5N5Y6)
  (2R,3S)-3-isopropylmalate = (2S)-2-isopropylmalate [RHEA:32287]
Step 3 of 4: 3-isopropylmalate dehydrogenase (EC 1.1.1.85). Genes: leuB (B8V81_3453, A0A2N5N3Z4)
  (2R,3S)-3-isopropylmalate + NAD(+) = 4-methyl-2-oxopentanoate + CO2 + NADH [RHEA:32271]
Step 4 of 4: branched-chain-amino-acid transaminase (EC 2.6.1.42). Genes: B8V81_2378 (A0A2N5N0T3)
  L-isoleucine + 2-oxoglutarate = (S)-3-methyl-2-oxopentanoate + L-glutamate [RHEA:24801]
  L-valine + 2-oxoglutarate = 3-methyl-2-oxobutanoate + L-glutamate [RHEA:24813]
  L-leucine + 2-oxoglutarate = 4-methyl-2-oxopentanoate + L-glutamate [RHEA:18321]

Pathway: L-leucine biosynthesis (amino-acid biosynthesis) in Paenibacillus pasadenensis.
